7,8-dihydroneopterin triphosphate biosynthesis in Streptomyces candidus

Class: Cofactor biosynthesis. Proteins placed by automatic annotation (unreviewed entries).

Sub-pathway: 7,8-dihydroneopterin triphosphate from GTP
Step 1 of 1: GTP cyclohydrolase I (EC 3.5.4.16). Genes: folE (HNQ79_004499, A0A7X0HHY0)
  GTP + H2O = 7,8-dihydroneopterin 3'-triphosphate + formate + H(+) [RHEA:17473]
